GSMUA_Achr11G03130_001 targets (part 1 of 2)
Musa acuminata, PlantRegMap

Method: promoter scan with the factor's binding motif, no further support

Genes with the motif in their promoter (1791):
GSMUA_Achr4G09980_001, GSMUA_Achr9G10990_001, GSMUA_Achr8G31140_001, GSMUA_Achr11G12770_001, GSMUA_Achr10G30970_001, GSMUA_Achr5G29120_001, GSMUA_Achr11G20690_001, GSMUA_Achr9G21490_001, GSMUA_Achr11G23610_001, GSMUA_AchrUn_randomG25230_001, GSMUA_AchrUn_randomG03440_001, GSMUA_Achr9G18090_001, GSMUA_Achr8G06000_001, GSMUA_Achr9G00950_001, GSMUA_AchrUn_randomG05250_001, GSMUA_Achr6G25730_001, GSMUA_Achr4G00730_001, GSMUA_Achr11G05530_001, GSMUA_Achr1G06120_001, GSMUA_Achr4G11760_001, GSMUA_Achr9G17880_001, GSMUA_Achr8G14250_001, GSMUA_Achr7G08070_001, GSMUA_Achr5G12100_001, GSMUA_Achr9G03670_001,
GSMUA_Achr3G21980_001, GSMUA_Achr2G14790_001, GSMUA_Achr10G01330_001, GSMUA_Achr10G24770_001, GSMUA_Achr6G10630_001, GSMUA_Achr3G11240_001, GSMUA_Achr6G02930_001, GSMUA_Achr7G03170_001, GSMUA_Achr5G02890_001, GSMUA_Achr6G34130_001, GSMUA_Achr2G06850_001, GSMUA_Achr4G06260_001, GSMUA_Achr2G05830_001, GSMUA_Achr1G22130_001, GSMUA_Achr6G06700_001, GSMUA_AchrUn_randomG04530_001, GSMUA_Achr4G27450_001, GSMUA_Achr11G22770_001, GSMUA_Achr9G20730_001, GSMUA_Achr4G28900_001, GSMUA_Achr5G17180_001, GSMUA_Achr4G28610_001, GSMUA_Achr6G05120_001, GSMUA_Achr10G15610_001, GSMUA_Achr2G21730_001,
GSMUA_Achr8G10910_001, GSMUA_Achr5G18760_001, GSMUA_Achr3G05590_001, GSMUA_Achr9G01740_001, GSMUA_Achr7G14500_001, GSMUA_Achr11G19120_001, GSMUA_Achr6G15500_001, GSMUA_Achr3G08840_001, GSMUA_Achr7G11700_001, GSMUA_Achr3G23280_001, GSMUA_Achr2G06380_001, GSMUA_Achr8G04830_001, GSMUA_Achr6G23650_001, GSMUA_Achr2G04540_001, GSMUA_AchrUn_randomG01430_001, GSMUA_Achr8G30020_001, GSMUA_Achr7G09040_001, GSMUA_Achr1G01760_001, GSMUA_Achr3G32380_001, GSMUA_Achr8G19640_001, GSMUA_Achr3G13320_001, GSMUA_Achr6G12420_001, GSMUA_Achr8G03320_001, GSMUA_Achr8G00262_001, GSMUA_Achr11G14060_001,
GSMUA_Achr5G10480_001, GSMUA_Achr2G01150_001, GSMUA_Achr6G18730_001, GSMUA_Achr4G18970_001, GSMUA_Achr7G20060_001, GSMUA_Achr11G15730_001, GSMUA_Achr8G02640_001, GSMUA_Achr8G02240_001, GSMUA_Achr6G27120_001, GSMUA_Achr6G07910_001, GSMUA_Achr10G14560_001, GSMUA_Achr8G22100_001, GSMUA_Achr11G15740_001, GSMUA_AchrUn_randomG22600_001, GSMUA_Achr3G05490_001, GSMUA_Achr8G07120_001, GSMUA_Achr8G22090_001, GSMUA_Achr10G23390_001, GSMUA_Achr10G20700_001, GSMUA_Achr5G27070_001, GSMUA_Achr6G18540_001, GSMUA_Achr11G20310_001, GSMUA_Achr4G14620_001, GSMUA_Achr3G05290_001, GSMUA_Achr6G02870_001,
GSMUA_Achr5G28380_001, GSMUA_Achr1G12660_001, GSMUA_Achr8G04780_001, GSMUA_Achr6G06070_001, GSMUA_Achr9G05610_001, GSMUA_Achr11G26620_001, GSMUA_Achr1G12940_001, GSMUA_Achr4G31990_001, GSMUA_Achr6G00880_001, GSMUA_Achr6G18920_001, GSMUA_Achr6G13730_001, GSMUA_Achr9G25480_001, GSMUA_Achr2G17420_001, GSMUA_Achr8G18360_001, GSMUA_Achr1G10410_001, GSMUA_Achr8G21250_001, GSMUA_Achr5G01370_001, GSMUA_Achr4G09130_001, GSMUA_Achr2G19710_001, GSMUA_Achr5G17360_001, GSMUA_Achr1G23990_001, GSMUA_Achr6G13520_001, GSMUA_Achr1G00820_001, GSMUA_Achr5G09330_001, GSMUA_Achr2G22400_001,
GSMUA_Achr9G02300_001, GSMUA_Achr10G16950_001, GSMUA_Achr8G27830_001, GSMUA_Achr5G15900_001, GSMUA_Achr5G19480_001, GSMUA_Achr2G18020_001, GSMUA_Achr8G27510_001, GSMUA_Achr1G13540_001, GSMUA_AchrUn_randomG03710_001, GSMUA_AchrUn_randomG09030_001, GSMUA_Achr7G22460_001, GSMUA_Achr10G22210_001, GSMUA_Achr5G01410_001, GSMUA_Achr10G06720_001, GSMUA_Achr4G04240_001, GSMUA_AchrUn_randomG27910_001, GSMUA_Achr7G16210_001, GSMUA_Achr7G23070_001, GSMUA_Achr8G12370_001, GSMUA_Achr2G16780_001, GSMUA_Achr2G14760_001, GSMUA_Achr3G15330_001, GSMUA_Achr8G23000_001, GSMUA_Achr5G06910_001, GSMUA_Achr4G19800_001,
GSMUA_Achr6G27410_001, GSMUA_Achr8G32240_001, GSMUA_AchrUn_randomG13380_001, GSMUA_Achr1G08130_001, GSMUA_Achr6G20060_001, GSMUA_Achr1G16720_001, GSMUA_Achr3G26170_001, GSMUA_Achr4G27200_001, GSMUA_Achr1G23290_001, GSMUA_Achr5G20520_001, GSMUA_Achr10G01540_001, GSMUA_Achr10G14460_001, GSMUA_Achr11G06890_001, GSMUA_Achr1G07710_001, GSMUA_Achr11G05940_001, GSMUA_Achr8G19940_001, GSMUA_Achr9G26040_001, GSMUA_Achr6G16270_001, GSMUA_Achr11G10290_001, GSMUA_Achr8G10100_001, GSMUA_Achr8G15010_001, GSMUA_Achr4G06660_001, GSMUA_Achr11G06830_001, GSMUA_Achr8G20130_001, GSMUA_Achr4G13830_001,
GSMUA_Achr3G30860_001, GSMUA_Achr9G08780_001, GSMUA_Achr4G28530_001, GSMUA_Achr8G21670_001, GSMUA_Achr2G13540_001, GSMUA_Achr8G23460_001, GSMUA_Achr9G11070_001, GSMUA_Achr10G27530_001, GSMUA_Achr4G24960_001, GSMUA_Achr9G14540_001, GSMUA_Achr5G07610_001, GSMUA_AchrUn_randomG01410_001, GSMUA_AchrUn_randomG04560_001, GSMUA_Achr6G06810_001, GSMUA_Achr1G07830_001, GSMUA_Achr4G21420_001, GSMUA_Achr10G19140_001, GSMUA_Achr10G31340_001, GSMUA_Achr2G09560_001, GSMUA_Achr11G18220_001, GSMUA_Achr7G10430_001, GSMUA_Achr5G16150_001, GSMUA_AchrUn_randomG04610_001, GSMUA_Achr7G06690_001, GSMUA_Achr7G04620_001,
GSMUA_AchrUn_randomG27050_001, GSMUA_Achr8G26290_001, GSMUA_Achr5G17600_001, GSMUA_AchrUn_randomG00950_001, GSMUA_Achr7G24920_001, GSMUA_Achr3G14190_001, GSMUA_Achr2G22570_001, GSMUA_Achr4G03130_001, GSMUA_Achr2G06100_001, GSMUA_Achr10G25050_001, GSMUA_Achr6G35730_001, GSMUA_Achr10G09400_001, GSMUA_Achr1G05110_001, GSMUA_Achr6G02640_001, GSMUA_Achr6G33970_001, GSMUA_Achr8G02420_001, GSMUA_Achr1G20260_001, GSMUA_Achr1G15540_001, GSMUA_Achr2G11280_001, GSMUA_Achr6G16160_001, GSMUA_Achr3G16640_001, GSMUA_AchrUn_randomG14670_001, GSMUA_Achr9G24310_001, GSMUA_Achr4G17710_001, GSMUA_Achr8G25290_001,
GSMUA_Achr4G29510_001, GSMUA_Achr8G33800_001, GSMUA_Achr4G08360_001, GSMUA_Achr11G13100_001, GSMUA_Achr11G07010_001, GSMUA_Achr9G22310_001, GSMUA_Achr4G22120_001, GSMUA_Achr5G22500_001, GSMUA_Achr10G23900_001, GSMUA_AchrUn_randomG02510_001, GSMUA_Achr7G10370_001, GSMUA_Achr4G06970_001, GSMUA_Achr6G01840_001, GSMUA_Achr7G20460_001, GSMUA_Achr6G20170_001, GSMUA_Achr1G25650_001, GSMUA_Achr5G28130_001, GSMUA_Achr5G06430_001, GSMUA_Achr1G18310_001, GSMUA_Achr6G05250_001, GSMUA_Achr11G07710_001, GSMUA_Achr10G15640_001, GSMUA_Achr8G05820_001, GSMUA_Achr4G06530_001, GSMUA_Achr3G15750_001,
GSMUA_Achr7G16000_001, GSMUA_Achr11G03830_001, GSMUA_Achr4G25680_001, GSMUA_Achr8G28990_001, GSMUA_Achr7G24520_001, GSMUA_Achr5G24310_001, GSMUA_Achr4G12770_001, GSMUA_Achr3G24380_001, GSMUA_Achr2G15170_001, GSMUA_Achr4G07422_001, GSMUA_Achr10G29690_001, GSMUA_AchrUn_randomG01680_001, GSMUA_Achr2G12830_001, GSMUA_Achr5G07390_001, GSMUA_Achr8G24470_001, GSMUA_Achr8G20610_001, GSMUA_Achr4G24550_001, GSMUA_Achr11G12030_001, GSMUA_Achr3G07040_001, GSMUA_Achr3G28130_001, GSMUA_Achr9G23310_001, GSMUA_Achr10G08480_001, GSMUA_Achr10G04430_001, GSMUA_Achr2G02070_001, GSMUA_Achr10G13250_001,
GSMUA_Achr2G17233_001, GSMUA_Achr4G00160_001, GSMUA_Achr5G08910_001, GSMUA_Achr1G12610_001, GSMUA_Achr9G22900_001, GSMUA_Achr7G25250_001, GSMUA_Achr4G03610_001, GSMUA_Achr1G06870_001, GSMUA_Achr4G01932_001, GSMUA_Achr7G24370_001, GSMUA_Achr7G03840_001, GSMUA_Achr7G02520_001, GSMUA_Achr6G29020_001, GSMUA_Achr1G18380_001, GSMUA_Achr1G11570_001, GSMUA_Achr7G02310_001, GSMUA_Achr10G15470_001, GSMUA_Achr5G22880_001, GSMUA_Achr6G30760_001, GSMUA_Achr5G22180_001, GSMUA_Achr4G21520_001, GSMUA_Achr1G07730_001, GSMUA_Achr4G19960_001, GSMUA_Achr9G15620_001, GSMUA_Achr9G14140_001,
GSMUA_Achr6G05650_001, GSMUA_Achr6G17880_001, GSMUA_Achr7G04980_001, GSMUA_Achr8G05990_001, GSMUA_Achr8G07470_001, GSMUA_Achr5G15050_001, GSMUA_Achr6G13710_001, GSMUA_Achr8G16360_001, GSMUA_Achr5G23800_001, GSMUA_AchrUn_randomG01300_001, GSMUA_AchrUn_randomG08700_001, GSMUA_Achr9G18300_001, GSMUA_Achr6G00890_001, GSMUA_Achr5G02720_001, GSMUA_Achr3G03340_001, GSMUA_Achr7G07100_001, GSMUA_Achr6G28180_001, GSMUA_Achr6G34000_001, GSMUA_Achr3G21530_001, GSMUA_Achr7G12840_001, GSMUA_Achr5G03700_001, GSMUA_Achr9G10410_001, GSMUA_Achr8G10540_001, GSMUA_Achr5G15180_001, GSMUA_Achr1G01270_001,
GSMUA_Achr8G29540_001, GSMUA_Achr7G01460_001, GSMUA_Achr7G26300_001, GSMUA_Achr6G24730_001, GSMUA_Achr6G03740_001, GSMUA_Achr5G23060_001, GSMUA_Achr8G13240_001, GSMUA_Achr4G14550_001, GSMUA_Achr10G30690_001, GSMUA_Achr9G02950_001, GSMUA_Achr6G14460_001, GSMUA_Achr6G33450_001, GSMUA_Achr2G03660_001, GSMUA_Achr4G08830_001, GSMUA_Achr3G11685_001, GSMUA_Achr11G24600_001, GSMUA_Achr6G11230_001, GSMUA_Achr2G21640_001, GSMUA_Achr1G20060_001, GSMUA_Achr6G24830_001, GSMUA_Achr4G26080_001, GSMUA_Achr10G22270_001, GSMUA_Achr8G23470_001, GSMUA_Achr1G25670_001, GSMUA_Achr11G01390_001,
GSMUA_Achr3G32160_001, GSMUA_Achr8G10400_001, GSMUA_Achr5G26590_001, GSMUA_Achr4G20660_001, GSMUA_Achr8G17450_001, GSMUA_Achr7G24640_001, GSMUA_Achr7G12440_001, GSMUA_Achr7G27080_001, GSMUA_Achr9G08580_001, GSMUA_Achr10G05480_001, GSMUA_Achr7G08980_001, GSMUA_Achr7G19330_001, GSMUA_Achr3G10340_001, GSMUA_Achr5G21950_001, GSMUA_Achr4G23360_001, GSMUA_Achr6G24440_001, GSMUA_Achr2G07990_001, GSMUA_Achr4G15270_001, GSMUA_Achr5G28070_001, GSMUA_Achr5G03080_001, GSMUA_Achr7G24380_001, GSMUA_Achr11G02470_001, GSMUA_Achr7G14160_001, GSMUA_Achr2G19890_001, GSMUA_Achr11G01790_001,
GSMUA_Achr8G32410_001, GSMUA_Achr10G24790_001, GSMUA_Achr6G29850_001, GSMUA_Achr9G24140_001, GSMUA_Achr2G07720_001, GSMUA_Achr6G00970_001, GSMUA_Achr8G18170_001, GSMUA_Achr5G11500_001, GSMUA_Achr9G23600_001, GSMUA_Achr1G04930_001, GSMUA_Achr6G01310_001, GSMUA_Achr2G20930_001, GSMUA_Achr5G18470_001, GSMUA_AchrUn_randomG09620_001, GSMUA_Achr7G03740_001, GSMUA_Achr4G31070_001, GSMUA_Achr1G05720_001, GSMUA_Achr9G30770_001, GSMUA_Achr4G25200_001, GSMUA_Achr4G04310_001, GSMUA_Achr6G06480_001, GSMUA_Achr3G08980_001, GSMUA_Achr7G14800_001, GSMUA_Achr8G05350_001, GSMUA_Achr1G28140_001,
GSMUA_Achr2G22040_001, GSMUA_Achr6G19000_001, GSMUA_Achr4G05400_001, GSMUA_Achr11G08380_001, GSMUA_Achr3G07590_001, GSMUA_AchrUn_randomG13000_001, GSMUA_Achr2G19510_001, GSMUA_Achr1G17240_001, GSMUA_Achr2G21450_001, GSMUA_Achr1G06000_001, GSMUA_Achr2G12840_001, GSMUA_Achr4G28510_001, GSMUA_Achr10G24720_001, GSMUA_Achr6G25090_001, GSMUA_Achr4G26380_001, GSMUA_Achr4G24670_001, GSMUA_Achr1G02360_001, GSMUA_Achr4G01040_001, GSMUA_Achr5G29310_001, GSMUA_Achr8G24690_001, GSMUA_AchrUn_randomG12260_001, GSMUA_Achr10G15250_001, GSMUA_Achr4G25500_001, GSMUA_Achr4G09640_001, GSMUA_Achr1G11510_001,
GSMUA_Achr4G29220_001, GSMUA_Achr9G26360_001, GSMUA_Achr6G19550_001, GSMUA_Achr9G01630_001, GSMUA_Achr3G23080_001, GSMUA_Achr10G28730_001, GSMUA_Achr1G19460_001, GSMUA_Achr7G17460_001, GSMUA_Achr10G28910_001, GSMUA_Achr2G09220_001, GSMUA_Achr1G10280_001, GSMUA_Achr3G19450_001, GSMUA_Achr8G03560_001, GSMUA_Achr1G11520_001, GSMUA_Achr4G19810_001, GSMUA_Achr10G22630_001, GSMUA_Achr6G27800_001, GSMUA_Achr4G14990_001, GSMUA_Achr7G01280_001, GSMUA_Achr2G13460_001, GSMUA_Achr2G04510_001, GSMUA_Achr1G21340_001, GSMUA_AchrUn_randomG05220_001, GSMUA_Achr4G15300_001, GSMUA_Achr9G10670_001,
GSMUA_Achr9G28350_001, GSMUA_Achr7G24470_001, GSMUA_Achr11G25000_001, GSMUA_Achr9G15140_001, GSMUA_Achr4G25690_001, GSMUA_Achr2G07260_001, GSMUA_Achr5G08540_001, GSMUA_Achr2G16090_001, GSMUA_Achr8G16740_001, GSMUA_Achr3G06840_001, GSMUA_Achr6G03670_001, GSMUA_Achr9G14970_001, GSMUA_Achr3G06920_001, GSMUA_Achr4G10250_001, GSMUA_Achr9G21710_001, GSMUA_Achr11G00660_001, GSMUA_Achr7G22160_001, GSMUA_Achr3G00150_001, GSMUA_Achr10G27450_001, GSMUA_Achr4G28440_001, GSMUA_Achr2G07880_001, GSMUA_Achr4G32140_001, GSMUA_Achr6G00170_001, GSMUA_Achr7G20160_001, GSMUA_Achr6G19830_001,
GSMUA_AchrUn_randomG10000_001, GSMUA_Achr11G04750_001, GSMUA_Achr3G04660_001, GSMUA_Achr2G11050_001, GSMUA_Achr3G10710_001, GSMUA_Achr2G19840_001, GSMUA_Achr8G05690_001, GSMUA_Achr9G19930_001, GSMUA_Achr10G05930_001, GSMUA_Achr8G06080_001, GSMUA_Achr9G29392_001, GSMUA_Achr6G19820_001, GSMUA_Achr3G15490_001, GSMUA_Achr8G24410_001, GSMUA_Achr3G04770_001, GSMUA_Achr4G01590_001, GSMUA_Achr4G03720_001, GSMUA_Achr10G29150_001, GSMUA_Achr6G29420_001, GSMUA_Achr7G16790_001, GSMUA_AchrUn_randomG18840_001, GSMUA_AchrUn_randomG27560_001, GSMUA_Achr11G08980_001, GSMUA_Achr9G28770_001, GSMUA_Achr7G12780_001,
GSMUA_Achr9G13550_001, GSMUA_Achr3G24470_001, GSMUA_Achr1G09350_001, GSMUA_Achr11G20630_001, GSMUA_Achr3G21670_001, GSMUA_Achr11G08650_001, GSMUA_AchrUn_randomG08740_001, GSMUA_Achr1G04710_001, GSMUA_Achr5G28440_001, GSMUA_Achr7G09100_001, GSMUA_Achr1G02480_001, GSMUA_Achr9G05880_001, GSMUA_Achr3G31040_001, GSMUA_Achr7G03060_001, GSMUA_Achr6G28470_001, GSMUA_Achr8G07600_001, GSMUA_Achr10G10770_001, GSMUA_Achr8G13290_001, GSMUA_Achr3G19030_001, GSMUA_Achr3G26920_001, GSMUA_Achr3G25650_001, GSMUA_Achr1G13220_001, GSMUA_AchrUn_randomG06010_001, GSMUA_Achr3G24060_001, GSMUA_Achr6G06530_001,
GSMUA_Achr2G09550_001, GSMUA_Achr6G30940_001, GSMUA_Achr3G07850_001, GSMUA_Achr6G18700_001, GSMUA_Achr6G09960_001, GSMUA_Achr7G25560_001, GSMUA_Achr6G26330_001, GSMUA_Achr9G22020_001, GSMUA_Achr3G02780_001, GSMUA_Achr9G08490_001, GSMUA_Achr6G18620_001, GSMUA_Achr3G12790_001, GSMUA_Achr5G09050_001, GSMUA_Achr3G19800_001, GSMUA_Achr6G35750_001, GSMUA_Achr1G28260_001, GSMUA_AchrUn_randomG03500_001, GSMUA_Achr4G22540_001, GSMUA_Achr7G07440_001, GSMUA_Achr5G27570_001, GSMUA_Achr9G08990_001, GSMUA_Achr6G31040_001, GSMUA_Achr10G03240_001, GSMUA_Achr11G17010_001, GSMUA_AchrUn_randomG23070_001,
GSMUA_Achr9G17700_001, GSMUA_Achr10G18920_001, GSMUA_AchrUn_randomG17810_001, GSMUA_Achr8G04672_001, GSMUA_Achr6G02590_001, GSMUA_Achr1G23630_001, GSMUA_Achr4G04440_001, GSMUA_Achr9G08500_001, GSMUA_AchrUn_randomG15130_001, GSMUA_Achr7G10620_001, GSMUA_Achr2G02250_001, GSMUA_Achr8G09070_001, GSMUA_AchrUn_randomG10850_001, GSMUA_AchrUn_randomG08240_001, GSMUA_Achr3G07000_001, GSMUA_AchrUn_randomG16060_001, GSMUA_AchrUn_randomG12300_001, GSMUA_Achr3G18480_001, GSMUA_Achr8G18550_001, GSMUA_AchrUn_randomG07850_001, GSMUA_Achr9G26210_001, GSMUA_Achr3G17740_001, GSMUA_Achr5G05850_001, GSMUA_Achr5G23530_001, GSMUA_Achr2G12470_001,
GSMUA_Achr5G02900_001, GSMUA_Achr5G08710_001, GSMUA_Achr7G27020_001, GSMUA_AchrUn_randomG18110_001, GSMUA_Achr6G21670_001, GSMUA_Achr2G21250_001, GSMUA_Achr7G17880_001, GSMUA_Achr3G27400_001, GSMUA_Achr8G01290_001, GSMUA_Achr8G26260_001, GSMUA_Achr11G19860_001, GSMUA_Achr1G25780_001, GSMUA_Achr10G06480_001, GSMUA_Achr5G14050_001, GSMUA_Achr11G26780_001, GSMUA_Achr3G25430_001, GSMUA_Achr5G02180_001, GSMUA_Achr3G09910_001, GSMUA_Achr3G22530_001, GSMUA_Achr2G13930_001, GSMUA_Achr4G21350_001, GSMUA_Achr7G03340_001, GSMUA_Achr11G10090_001, GSMUA_Achr8G15150_001, GSMUA_Achr10G24510_001,
GSMUA_Achr7G04560_001, GSMUA_Achr8G22780_001, GSMUA_Achr8G02920_001, GSMUA_Achr9G25530_001, GSMUA_Achr4G28840_001, GSMUA_Achr1G17060_001, GSMUA_Achr10G28760_001, GSMUA_AchrUn_randomG15380_001, GSMUA_Achr7G05630_001, GSMUA_Achr8G19690_001, GSMUA_Achr11G08990_001, GSMUA_Achr4G16310_001, GSMUA_Achr3G13280_001, GSMUA_Achr2G10840_001, GSMUA_Achr3G09550_001, GSMUA_Achr6G04430_001, GSMUA_AchrUn_randomG08210_001, GSMUA_Achr2G16580_001, GSMUA_Achr3G07830_001, GSMUA_Achr1G14210_001, GSMUA_AchrUn_randomG00140_001, GSMUA_Achr9G08730_001, GSMUA_Achr3G30890_001, GSMUA_Achr3G20980_001, GSMUA_Achr7G12670_001,
GSMUA_Achr6G26320_001, GSMUA_Achr10G08650_001, GSMUA_Achr2G17880_001, GSMUA_Achr10G16250_001, GSMUA_Achr9G13120_001, GSMUA_Achr9G22650_001, GSMUA_Achr3G09230_001, GSMUA_Achr7G02560_001, GSMUA_AchrUn_randomG19670_001, GSMUA_Achr7G08310_001, GSMUA_Achr6G24290_001, GSMUA_Achr3G21200_001, GSMUA_Achr10G26840_001, GSMUA_Achr10G21280_001, GSMUA_Achr1G23140_001, GSMUA_Achr3G24610_001, GSMUA_Achr8G18350_001, GSMUA_Achr11G04610_001, GSMUA_Achr1G28110_001, GSMUA_Achr10G11500_001, GSMUA_Achr4G04680_001, GSMUA_Achr6G14740_001, GSMUA_Achr5G14250_001, GSMUA_Achr10G26520_001, GSMUA_Achr9G16010_001,
GSMUA_Achr6G06640_001, GSMUA_Achr1G02530_001, GSMUA_Achr2G09190_001, GSMUA_Achr1G03630_001, GSMUA_Achr7G04720_001, GSMUA_Achr5G27400_001, GSMUA_Achr3G18150_001, GSMUA_Achr8G21930_001, GSMUA_Achr1G08830_001, GSMUA_Achr1G17772_001, GSMUA_Achr10G25140_001, GSMUA_Achr10G02670_001, GSMUA_Achr4G07530_001, GSMUA_Achr8G10930_001, GSMUA_Achr6G18950_001, GSMUA_Achr5G14370_001, GSMUA_Achr7G23090_001, GSMUA_Achr5G11720_001, GSMUA_Achr6G08090_001, GSMUA_Achr4G04350_001, GSMUA_Achr8G27660_001, GSMUA_Achr6G12120_001, GSMUA_Achr7G05270_001, GSMUA_Achr3G10450_001, GSMUA_Achr9G13170_001,
GSMUA_Achr3G31150_001, GSMUA_Achr1G10720_001, GSMUA_Achr10G22070_001, GSMUA_Achr5G15000_001, GSMUA_Achr1G03850_001, GSMUA_Achr6G30570_001, GSMUA_Achr11G20110_001, GSMUA_Achr9G23910_001, GSMUA_Achr8G15940_001, GSMUA_Achr7G24960_001, GSMUA_Achr3G06960_001, GSMUA_AchrUn_randomG28670_001, GSMUA_Achr10G19980_001, GSMUA_AchrUn_randomG04870_001, GSMUA_Achr5G25640_001, GSMUA_Achr2G09180_001, GSMUA_Achr10G29020_001, GSMUA_Achr11G05880_001, GSMUA_Achr4G12060_001, GSMUA_Achr8G13580_001, GSMUA_Achr10G12570_001, GSMUA_Achr7G07010_001, GSMUA_AchrUn_randomG13500_001, GSMUA_Achr7G09310_001, GSMUA_Achr7G02150_001,
GSMUA_AchrUn_randomG17760_001, GSMUA_Achr1G27460_001, GSMUA_Achr8G32500_001, GSMUA_Achr10G30360_001, GSMUA_Achr1G03440_001, GSMUA_Achr1G06810_001, GSMUA_Achr7G00160_001, GSMUA_Achr4G25820_001, GSMUA_Achr11G05640_001, GSMUA_Achr5G06960_001, GSMUA_Achr8G03740_001, GSMUA_AchrUn_randomG09350_001, GSMUA_Achr9G01360_001, GSMUA_Achr10G08640_001, GSMUA_Achr11G07070_001, GSMUA_Achr3G29290_001, GSMUA_Achr1G07700_001, GSMUA_Achr6G27290_001, GSMUA_Achr4G11120_001, GSMUA_Achr7G17080_001, GSMUA_Achr9G08860_001, GSMUA_Achr4G11940_001, GSMUA_Achr1G06990_001, GSMUA_Achr1G04490_001, GSMUA_Achr8G33230_001,
GSMUA_Achr3G21920_001, GSMUA_Achr3G20810_001, GSMUA_Achr3G13620_001, GSMUA_Achr2G09380_001, GSMUA_Achr11G13320_001, GSMUA_Achr1G13390_001, GSMUA_Achr6G21110_001, GSMUA_Achr1G10670_001, GSMUA_Achr11G20670_001, GSMUA_Achr4G02650_001, GSMUA_Achr7G26140_001, GSMUA_Achr8G07340_001, GSMUA_Achr10G26510_001, GSMUA_Achr4G02040_001, GSMUA_AchrUn_randomG00550_001, GSMUA_Achr3G20860_001, GSMUA_Achr7G05460_001, GSMUA_Achr10G06050_001, GSMUA_Achr6G27730_001, GSMUA_Achr6G04320_001, GSMUA_Achr9G24680_001, GSMUA_Achr6G01440_001, GSMUA_AchrUn_randomG15170_001, GSMUA_Achr11G00070_001, GSMUA_Achr10G24740_001,
GSMUA_Achr4G24480_001, GSMUA_Achr3G19320_001, GSMUA_Achr6G29010_001, GSMUA_Achr6G21280_001, GSMUA_Achr4G23590_001, GSMUA_Achr6G07210_001, GSMUA_Achr10G06470_001, GSMUA_Achr3G28070_001, GSMUA_Achr1G23800_001, GSMUA_Achr9G23720_001, GSMUA_Achr1G10490_001, GSMUA_Achr10G15980_001, GSMUA_Achr6G14340_001, GSMUA_Achr4G06160_001, GSMUA_Achr8G17380_001, GSMUA_Achr6G00570_001, GSMUA_Achr8G02200_001, GSMUA_AchrUn_randomG03780_001, GSMUA_Achr11G03060_001, GSMUA_Achr3G17820_001, GSMUA_Achr1G10980_001, GSMUA_Achr10G15290_001, GSMUA_Achr10G22660_001, GSMUA_Achr9G19520_001, GSMUA_Achr6G12600_001,
GSMUA_Achr6G06910_001, GSMUA_Achr8G19880_001, GSMUA_Achr1G20960_001, GSMUA_Achr3G06170_001, GSMUA_Achr6G20960_001, GSMUA_Achr1G27710_001, GSMUA_Achr8G28470_001, GSMUA_Achr5G16960_001, GSMUA_Achr3G31140_001, GSMUA_Achr5G00930_001, GSMUA_Achr2G17750_001, GSMUA_Achr2G09370_001, GSMUA_Achr11G26200_001, GSMUA_Achr11G25220_001, GSMUA_Achr7G14230_001, GSMUA_Achr4G06520_001, GSMUA_Achr8G23800_001, GSMUA_Achr7G13130_001, GSMUA_Achr3G17580_001, GSMUA_Achr8G10030_001, GSMUA_Achr4G24320_001, GSMUA_Achr7G12290_001, GSMUA_Achr3G27060_001, GSMUA_Achr7G16250_001, GSMUA_Achr5G10030_001,
GSMUA_Achr1G03260_001, GSMUA_Achr9G07020_001, GSMUA_Achr3G31050_001, GSMUA_Achr8G25440_001, GSMUA_AchrUn_randomG05080_001, GSMUA_Achr2G14780_001, GSMUA_Achr11G08680_001, GSMUA_Achr1G04430_001, GSMUA_Achr4G05600_001, GSMUA_Achr5G13610_001, GSMUA_Achr8G15540_001, GSMUA_Achr1G11970_001, GSMUA_Achr3G16240_001, GSMUA_Achr4G01630_001, GSMUA_Achr5G14960_001, GSMUA_Achr2G10630_001, GSMUA_Achr1G10082_001, GSMUA_Achr4G16810_001, GSMUA_Achr9G09240_001, GSMUA_Achr3G27760_001, GSMUA_Achr1G09850_001, GSMUA_Achr7G16560_001, GSMUA_Achr5G27830_001, GSMUA_Achr4G28100_001, GSMUA_Achr3G27370_001,
GSMUA_Achr7G04540_001, GSMUA_Achr8G01230_001, GSMUA_Achr1G28050_001, GSMUA_Achr5G04190_001, GSMUA_Achr3G15180_001, GSMUA_Achr6G28070_001, GSMUA_Achr4G08260_001, GSMUA_Achr1G05250_001, GSMUA_Achr1G26780_001, GSMUA_Achr7G20800_001, GSMUA_Achr4G16240_001, GSMUA_Achr4G20780_001, GSMUA_Achr3G20800_001, GSMUA_Achr1G22750_001, GSMUA_Achr11G07870_001, GSMUA_Achr7G03460_001, GSMUA_AchrUn_randomG25970_001, GSMUA_Achr2G05310_001, GSMUA_Achr8G16270_001, GSMUA_Achr9G17600_001, GSMUA_Achr10G31310_001, GSMUA_Achr9G14670_001, GSMUA_Achr9G07690_001, GSMUA_Achr3G27190_001, GSMUA_Achr7G23030_001,
GSMUA_Achr2G02630_001, GSMUA_Achr5G05290_001, GSMUA_Achr9G00030_001, GSMUA_AchrUn_randomG09260_001, GSMUA_Achr8G33180_001, GSMUA_AchrUn_randomG04440_001, GSMUA_Achr4G21450_001, GSMUA_Achr3G20170_001, GSMUA_Achr1G09030_001, GSMUA_Achr6G29510_001, GSMUA_Achr10G12250_001, GSMUA_Achr5G02030_001, GSMUA_Achr3G27950_001, GSMUA_Achr9G21380_001, GSMUA_Achr7G26620_001, GSMUA_Achr9G09550_001, GSMUA_Achr9G03300_001, GSMUA_Achr5G02410_001, GSMUA_Achr8G33082_001, GSMUA_Achr6G20900_001, GSMUA_Achr6G00250_001, GSMUA_Achr11G15560_001, GSMUA_Achr5G07490_001, GSMUA_Achr3G13750_001, GSMUA_Achr6G35970_001,
GSMUA_Achr10G12510_001, GSMUA_Achr11G12710_001, GSMUA_Achr4G30070_001, GSMUA_Achr7G02790_001, GSMUA_AchrUn_randomG16870_001, GSMUA_Achr6G05410_001, GSMUA_Achr6G18930_001, GSMUA_Achr3G24230_001, GSMUA_Achr9G20810_001, GSMUA_Achr10G09880_001, GSMUA_Achr7G22620_001, GSMUA_Achr10G05790_001, GSMUA_Achr10G09680_001, GSMUA_Achr1G07870_001, GSMUA_Achr5G25670_001, GSMUA_Achr2G14120_001, GSMUA_Achr10G03560_001, GSMUA_Achr1G10350_001, GSMUA_Achr1G17800_001, GSMUA_Achr6G03690_001, GSMUA_Achr3G21680_001, GSMUA_Achr4G12330_001, GSMUA_Achr11G12680_001, GSMUA_Achr5G27600_001, GSMUA_AchrUn_randomG07110_001
